Organism: Candidatus Electrothrix communis, genome GCA_030644725.1 (Thermodesulfobacteriota); 10 of 15 orthologous groups of one pathway present.

- AccA, Acetyl-CoA carboxylase alpha subunit (COG0825; EC 6.4.1.2): QTN59_06560 (WLE98493.1, 758 aa)
- AccD, Acetyl-CoA carboxylase beta subunit (COG0777; EC 6.4.1.2): QTN59_06560 (WLE98493.1, 758 aa)
- FabD, Malonyl CoA-acyl carrier protein transacylase (COG0331; EC 2.3.1.39): QTN59_21355 (WLE97206.1, 316 aa)
- FabH, 3-oxoacyl-[acyl-carrier-protein] synthase III (COG0332; EC 2.3.1.41;EC 2.3.1.180): QTN59_10325 (WLE99215.1, 345 aa), QTN59_14215 (WLE95829.1, 324 aa), QTN59_15135 (WLE96007.1, 380 aa), QTN59_17260 (WLE96418.1, 332 aa)
- FabG, 3-oxoacyl-[acyl-carrier-protein] reductase (COG1028; EC 1.1.1.100): QTN59_00795 (WLE97377.1, 2105 aa), QTN59_04060 (WLE98010.1, 245 aa), QTN59_05245 (WLE98237.1, 240 aa), QTN59_07475 (WLE98670.1, 250 aa), QTN59_09435 (WLE99045.1, 235 aa), QTN59_13045 (WLE95603.1, 245 aa), QTN59_14195 (WLE95825.1, 249 aa), QTN59_15080 (WLE95996.1, 240 aa), QTN59_16995 (WLE96365.1, 247 aa), QTN59_17020 (WLE96370.1, 40 aa), QTN59_18950 (WLE96746.1, 275 aa), QTN59_19015 (WLE96757.1, 658 aa)
- FabA, 3-hydroxymyristoyl/3-hydroxydecanoyl-[acyl carrier protein] dehydratase (COG0764; EC 4.2.1.59): QTN59_00795 (WLE97377.1, 2105 aa), QTN59_01975 (WLE97609.1, 150 aa), QTN59_13050 (WLE95604.1, 155 aa), QTN59_14420 (WLE95867.1, 98 aa)
- FabI, Enoyl-[acyl-carrier-protein] reductase (COG0623; EC 1.3.1.9): QTN59_13055 (WLE95605.1, 266 aa)
- FabB, 3-oxoacyl-[acyl-carrier-protein] synthase (COG0304; EC 2.3.1.41): QTN59_02430 (WLE97699.1, 406 aa), QTN59_14185 (WLE95823.1, 417 aa), QTN59_14400 (WLE95863.1, 417 aa), QTN59_14440 (WLE95871.1, 416 aa), QTN59_14445 (WLE95872.1, 421 aa), QTN59_15095 (WLE95999.1, 135 aa), QTN59_15735 (WLE96124.1, 447 aa), QTN59_15835 (WLE96144.1, 757 aa)
- CaiA, Acyl-CoA dehydrogenase (COG1960; EC 1.3.99.-): QTN59_14210 (WLE95828.1, 382 aa)
- AcpP, Acyl carrier protein (COG0236): QTN59_14190 (WLE95824.1, 77 aa), QTN59_14425 (WLE95868.1, 88 aa), QTN59_15085 (WLE95997.1, 128 aa), QTN59_15125 (WLE96005.1, 98 aa), QTN59_15740 (WLE96125.1, 83 aa), QTN59_19295 (WLE96812.1, 88 aa), QTN59_19565 (WLE96863.1, 871 aa)
Not found in this genome: AccB (COG0511), AccC (COG0439), PaaJ (COG0183), FadB (COG1250), CaiD (COG1024)

Pathway or system: Fatty acids biosynthesis.
